Organism: Halorhabdus utahensis DSM 12940. Proteins placed by automatic annotation (unreviewed entries).

Sub-pathway: AMP from IMP
Step 1 of 2: adenylosuccinate synthase (EC 6.3.4.4). Genes: purA (Huta_0047, C7NNK8)
  IMP + L-aspartate + GTP = N(6)-(1,2-dicarboxyethyl)-AMP + GDP + phosphate + 2 H(+) [RHEA:15753]

Pathway: AMP biosynthesis via de novo pathway (purine metabolism) in Halorhabdus utahensis DSM 12940.
